beta-Alanine metabolism in Bacteroides ilei (metagenomic species pangenome msp_1229)
Subsystem of Gut microbiome atlas model msp_1229, a genome-scale metabolic model of Bacteroides ilei (metagenomic species pangenome msp_1229). It holds 5 reactions.
The model file names no subsystems; reactions are grouped by the subsystem or pathway that their identifiers have in BiGG, VMH, KEGG or MetaCyc, so a group may be only a fragment of its pathway.

1. L-Aspartate 1-carboxy-lyase (rxn00346), EC 4.1.1.11, 4.1.1.15
   L-Aspartate + H+ -> CO2 + beta-Alanine  (cytosol)

2. (R)-Pantoate:beta-alanine ligase (AMP-forming) (rxn01791), EC 6.3.2.1
   ATP + beta-Alanine + Pantoate -> PPi + AMP + PAN  (cytosol)

3. beta-Aminopropion aldehyde:NAD+ oxidoreductase (rxn00653), EC 1.2.1.3
   H2O + NAD + 3-Aminopropanal -> NADH + 2 H+ + beta-Alanine  (cytosol)

4. 3-Hydroxypropionyl-CoA hydro-lyase (rxn02181), EC 4.2.1.17
   3-Hydroxypropanoyl-CoA <-> H2O + Acrylyl-CoA  (cytosol)

5. Propanoyl-CoA:(acceptor) 2,3-oxidoreductase (rxn00673), EC 1.3.99.3
   Acrylyl-CoA + FADH2 -> FAD + Propionyl-CoA  (cytosol)